Organism: Eucalyptus grandis

Inferred computationally, by protein orthology, from the curated rice pathway; names of forms and residue numbers follow that pathway's proteins.

Steps, following the curated links (steps without a link are placed after those that make their inputs):

(1) aspartate kinase
Equation: L-Asp + ATP -> L-aspartyl-4-phosphate + ADP
Location: cytosol
Catalyst: aspartate kinase, aspartate kinase activity (EC 2.7.2.4)
Where:
  L-Asp = L-aspartate(1-)
  L-aspartyl-4-phosphate = 4-phospho-L-aspartic acid
  aspartate kinase = any of LOC104419106, LOC104449803
Followed by: step 2
Leads on, in another pathway, to: aspartate-semialdehyde dehydrogenase plastidic

(2) aspartate-semialdehyde dehydrogenase
Equation: L-aspartyl-4-phosphate + NADPH + H+ -> L-aspartate-semialdehyde + NADP+ + Pi
Location: cytosol
Catalyst: aspartate-semialdehyde dehydrogenase, aspartate-semialdehyde dehydrogenase (NADP+) activity (EC 1.2.1.11)
Where:
  L-aspartate-semialdehyde = L-aspartic 4-semialdehyde
  aspartate-semialdehyde dehydrogenase = any of LOC104418768, LOC104433627
Followed by: step 3
Leads on, in another pathway, to: homoserine dehydrogenase

(3) dihydrodipicolinate synthase
Equation: L-aspartate-semialdehyde + PYR -> L-2,3-dihydrodipicolinate + 2 H2O
Location: cytosol
Catalyst: Homologues of dihydrodipicolinate synthase (LOC_OS04G48540.1), 4-hydroxy-tetrahydrodipicolinate synthase activity (EC 4.3.3.7)
Where:
  PYR = pyruvate
  L-2,3-dihydrodipicolinate = (S)-2,3-dihydrodipicolinic acid
  Homologues of dihydrodipicolinate synthase (LOC_OS04G48540.1) = any of LOC104444339, LOC104442233, LOC104446282, EUGRSUZ_E01410
Followed by: step 4
Leads on, in another pathway, to: dihydrodipicolinate reductase plastidic

(4) dihydrodipicolinate reductase
Equation: L-2,3-dihydrodipicolinate + NAD(P)H + H+ -> tetrahydrodipicolinate + NAD(P)+
Location: cytosol
Catalyst: dihydrodipicolinate reductase, 4-hydroxy-tetrahydrodipicolinate reductase activity (EC 1.17.1.8)
Where:
  NAD(P)H = any of NADH, NADPH
  tetrahydrodipicolinate = (S)-2,3,4,5-tetrahydrodipicolinate(2-)
  NAD(P)+ = any of NAD+, NADP+
  dihydrodipicolinate reductase = any of LOC104449058, LOC104418768, LOC104455535, Homologues of glyceraldehyde-3-phosphate dehydrogenase (LOC_OS04G40950.1), Homologues of glyceraldehyde-3-phosphate dehydrogenase (LOC_OS06G45590.1), Homologues of glyceraldehyde-3-phosphate dehydrogenase (LOC_OS08G03290.1)
  Homologues of glyceraldehyde-3-phosphate dehydrogenase (LOC_OS04G40950.1) = any of LOC104415712, LOC104417117, EUGRSUZ_J02292, LOC104422675, LOC104423920
  Homologues of glyceraldehyde-3-phosphate dehydrogenase (LOC_OS06G45590.1) = any of LOC104451034, LOC104414216
  Homologues of glyceraldehyde-3-phosphate dehydrogenase (LOC_OS08G03290.1) = any of LOC104415712, LOC104417117, EUGRSUZ_J02292, LOC104422675, LOC104423920
Leads on, in another pathway, to: diaminopimelate aminotransferase plastidic

(5) diaminopimelate decarboxylase
Equation: meso-diaminopimelate -> CO2 + L-Lys
Location: cytosol
Catalyst: LOC104453314, diaminopimelate decarboxylase activity (EC 4.1.1.20)
Where:
  meso-diaminopimelate = meso-2,6-diaminopimelic acid
  L-Lys = L-lysinium(1+)

Participating genes (18): EUGRSUZ_E01410, EUGRSUZ_J02292, LOC104414216, LOC104415712, LOC104417117, LOC104418768, LOC104419106, LOC104422675, LOC104423920, LOC104433627, LOC104442233, LOC104444339, LOC104446282, LOC104449058, LOC104449803, LOC104451034, LOC104453314, LOC104455535

These steps make up the pathway: Lysine biosynthesis II
Plant Reactome R-EGR-1119283; GO: obsolete L-lysine biosynthetic process via diaminopimelate and L-2-acetamido-6-oxoheptanedioate (GO:0033360)

Part of: Amino acid biosynthesis